Lipoprotein biosynthesis (signal peptide cleavage) in Deinobacterium chartae

Class: Protein modification. Proteins placed by automatic annotation (unreviewed entries).

Other members. Genes: lspA (HNR42_002438, A0A841I198), lspA (HNR42_003193, A0A841I7E2)
